Organism: Clostridium drakei. Proteins placed by automatic annotation (unreviewed entries).

Member: dTDP-4-dehydrorhamnose 3,5-epimerase (EC 5.1.3.13). Genes: B9W14_21335 (A0A2U8DVV3)
  dTDP-4-dehydro-6-deoxy-alpha-D-glucose = dTDP-4-dehydro-beta-L-rhamnose [RHEA:16969]

Pathway: dTDP-L-rhamnose biosynthesis (carbohydrate biosynthesis) in Clostridium drakei.
